A KEGG organism pathway
Organism: Balaenoptera acutorostrata scammoni (minke whale) (Eukaryotes > Animals > Mammals > Artiodactyla)
Derived from the reference map by orthology, which does not show that the pathway is active here.

Reactions
- 2-trans,6-trans-Farnesal => Farnesoic acid. 2-trans,6-trans-Farnesal + NAD+ + H2O <=> Farnesoic acid + NADH + H+ (R08146, EC 1.2.1.3). Catalysed by aldehyde dehydrogenase (NAD+): ALDH3A2 (103001637), ALDH2 (103009571), ALDH16A1 (103009942), ALDH1B1 (103016136).

Name of this pathway: Insect hormone biosynthesis - Balaenoptera acutorostrata scammoni (minke whale)
KEGG pathway bacu00981
Class: Metabolism > Metabolism of terpenoids and polyketides
